Predicted complex CASS4-MICAL1
Organism: Homo sapiens
Complex Portal accession: CPX-15588

Components:
1. MICAL1 ([F-actin]-monooxygenase MICAL1, UniProt Q8TDZ2)
2. CASS4 (Cas scaffolding protein family member 4, UniProt Q9NQ75)

hu.MAP: huMAP3_11330.1
Evidence: machine learning method evidence used in automatic assertion (ECO:0008004)